RNA biosynthesis > RNA polymerase II-dependent transcription > transcription initiation > TFIIe basal transcription factor heterodimer > subunit beta
Oryza brachyantha, MapMan bin assignment (PLAZA 5.0)

Identifier: 15.3.3.3.2
Parent bin: RNA biosynthesis > RNA polymerase II-dependent transcription > transcription initiation > TFIIe basal transcription factor heterodimer

Genes assigned to this bin (2):
- OB03G15720
- OB10G16970
